PSME_00042339 targets
Pseudotsuga menziesii, PlantRegMap

Method: promoter scan with the factor's binding motif, no further support

Genes with the motif in their promoter (990):
PSME_00003047, PSME_00038610, PSME_00047624, PSME_00047374, PSME_00011437, PSME_00022749, PSME_00020913, PSME_00054962, PSME_00004018, PSME_00038486, PSME_00044090, PSME_00026580, PSME_00048990, PSME_00011618, PSME_00014023, PSME_00014959, PSME_00054344, PSME_00049469, PSME_00025130, PSME_00001649, PSME_00012319, PSME_00019655, PSME_00033116, PSME_00008019, PSME_00023579,
PSME_00010086, PSME_00044166, PSME_00033762, PSME_00027074, PSME_00053814, PSME_00051285, PSME_00046490, PSME_00032264, PSME_00024137, PSME_00030230, PSME_00054611, PSME_00013141, PSME_00002667, PSME_00047732, PSME_00000069, PSME_00050042, PSME_00055721, PSME_00038175, PSME_00034565, PSME_00006475, PSME_00012820, PSME_00015716, PSME_00029274, PSME_00038468, PSME_00019379,
PSME_00008336, PSME_00038914, PSME_00007495, PSME_00015259, PSME_00053904, PSME_00023474, PSME_00017014, PSME_00039005, PSME_00052503, PSME_00014967, PSME_00010010, PSME_00003532, PSME_00033388, PSME_00037642, PSME_00039796, PSME_00003638, PSME_00051385, PSME_00050961, PSME_00003030, PSME_00006866, PSME_00006218, PSME_00017694, PSME_00034013, PSME_00025804, PSME_00048948,
PSME_00025039, PSME_00029087, PSME_00004847, PSME_00005057, PSME_00022735, PSME_00044721, PSME_00047779, PSME_00056848, PSME_00056135, PSME_00047307, PSME_00007940, PSME_00004080, PSME_00024349, PSME_00013881, PSME_00046003, PSME_00052717, PSME_00021377, PSME_00048469, PSME_00017110, PSME_00011785, PSME_00000976, PSME_00010132, PSME_00019531, PSME_00007158, PSME_00052306,
PSME_00056408, PSME_00043597, PSME_00046612, PSME_00038025, PSME_00017702, PSME_00028208, PSME_00018034, PSME_00051561, PSME_00032347, PSME_00016040, PSME_00003392, PSME_00021324, PSME_00002171, PSME_00047357, PSME_00025340, PSME_00041511, PSME_00037196, PSME_00032605, PSME_00040390, PSME_00027256, PSME_00027852, PSME_00054199, PSME_00056970, PSME_00010531, PSME_00041207,
PSME_00047970, PSME_00010515, PSME_00038441, PSME_00001227, PSME_00044858, PSME_00023592, PSME_00035962, PSME_00009593, PSME_00015589, PSME_00011053, PSME_00027649, PSME_00032353, PSME_00053604, PSME_00050949, PSME_00054250, PSME_00047810, PSME_00006223, PSME_00051545, PSME_00035041, PSME_00054265, PSME_00045144, PSME_00037622, PSME_00001992, PSME_00051382, PSME_00038413,
PSME_00041739, PSME_00034625, PSME_00009663, PSME_00028611, PSME_00034513, PSME_00019648, PSME_00000130, PSME_00017809, PSME_00023053, PSME_00008556, PSME_00019080, PSME_00026087, PSME_00010429, PSME_00019665, PSME_00008856, PSME_00053582, PSME_00041703, PSME_00018049, PSME_00024448, PSME_00030965, PSME_00032261, PSME_00033607, PSME_00003632, PSME_00019624, PSME_00014205,
PSME_00003773, PSME_00004258, PSME_00053975, PSME_00024538, PSME_00001935, PSME_00014964, PSME_00011762, PSME_00038120, PSME_00037204, PSME_00013624, PSME_00018274, PSME_00001911, PSME_00011797, PSME_00005944, PSME_00034305, PSME_00044191, PSME_00051984, PSME_00034542, PSME_00013644, PSME_00003391, PSME_00017425, PSME_00027541, PSME_00028277, PSME_00003277, PSME_00038396,
PSME_00040793, PSME_00017940, PSME_00055295, PSME_00017358, PSME_00050080, PSME_00012761, PSME_00039383, PSME_00036995, PSME_00005831, PSME_00035399, PSME_00047155, PSME_00051088, PSME_00046135, PSME_00019812, PSME_00006888, PSME_00033738, PSME_00010767, PSME_00036432, PSME_00022985, PSME_00010473, PSME_00003122, PSME_00045541, PSME_00010122, PSME_00056578, PSME_00001025,
PSME_00021407, PSME_00019934, PSME_00014816, PSME_00009814, PSME_00008890, PSME_00044122, PSME_00010688, PSME_00003221, PSME_00015881, PSME_00018770, PSME_00008394, PSME_00002435, PSME_00007655, PSME_00049817, PSME_00027368, PSME_00036710, PSME_00029268, PSME_00053154, PSME_00024470, PSME_00055252, PSME_00052864, PSME_00002738, PSME_00056055, PSME_00000365, PSME_00041150,
PSME_00009783, PSME_00054966, PSME_00012419, PSME_00042799, PSME_00042489, PSME_00025813, PSME_00016090, PSME_00040371, PSME_00051993, PSME_00002313, PSME_00057166, PSME_00033985, PSME_00025148, PSME_00034452, PSME_00017619, PSME_00054922, PSME_00048079, PSME_00029043, PSME_00024072, PSME_00015879, PSME_00055031, PSME_00009614, PSME_00056691, PSME_00053237, PSME_00026408,
PSME_00034602, PSME_00031669, PSME_00042718, PSME_00017830, PSME_00036487, PSME_00003723, PSME_00000617, PSME_00034495, PSME_00038018, PSME_00040020, PSME_00044542, PSME_00047125, PSME_00032281, PSME_00047663, PSME_00049314, PSME_00044985, PSME_00038374, PSME_00031181, PSME_00002431, PSME_00025225, PSME_00019623, PSME_00017590, PSME_00016488, PSME_00055534, PSME_00047967,
PSME_00006383, PSME_00014944, PSME_00005581, PSME_00050721, PSME_00002959, PSME_00046704, PSME_00031572, PSME_00017181, PSME_00023055, PSME_00017900, PSME_00053729, PSME_00042036, PSME_00003997, PSME_00020399, PSME_00015033, PSME_00022907, PSME_00001579, PSME_00023266, PSME_00057102, PSME_00032461, PSME_00018147, PSME_00008273, PSME_00056071, PSME_00006198, PSME_00047061,
PSME_00003045, PSME_00003423, PSME_00002436, PSME_00039315, PSME_00002484, PSME_00009651, PSME_00031745, PSME_00002126, PSME_00048739, PSME_00048281, PSME_00034002, PSME_00025712, PSME_00008241, PSME_00012535, PSME_00007406, PSME_00037389, PSME_00038221, PSME_00033100, PSME_00055550, PSME_00042566, PSME_00019891, PSME_00047244, PSME_00054119, PSME_00018917, PSME_00052614,
PSME_00031649, PSME_00018303, PSME_00000838, PSME_00033764, PSME_00012819, PSME_00001162, PSME_00016942, PSME_00033961, PSME_00053829, PSME_00042301, PSME_00016588, PSME_00007787, PSME_00042235, PSME_00038103, PSME_00035892, PSME_00033611, PSME_00014495, PSME_00013030, PSME_00055382, PSME_00015929, PSME_00027489, PSME_00037042, PSME_00020439, PSME_00013701, PSME_00038270,
PSME_00024569, PSME_00029627, PSME_00025789, PSME_00014787, PSME_00034377, PSME_00048773, PSME_00054079, PSME_00025811, PSME_00024420, PSME_00051714, PSME_00055217, PSME_00032710, PSME_00007583, PSME_00034929, PSME_00010294, PSME_00023542, PSME_00036043, PSME_00000497, PSME_00027279, PSME_00011085, PSME_00043179, PSME_00014315, PSME_00049258, PSME_00010078, PSME_00007449,
PSME_00035891, PSME_00014575, PSME_00002719, PSME_00021095, PSME_00041510, PSME_00036502, PSME_00031447, PSME_00050056, PSME_00021174, PSME_00028005, PSME_00005231, PSME_00045375, PSME_00047105, PSME_00051180, PSME_00006903, PSME_00018683, PSME_00001372, PSME_00007159, PSME_00044282, PSME_00043161, PSME_00000090, PSME_00048010, PSME_00025817, PSME_00033575, PSME_00043482,
PSME_00000079, PSME_00006873, PSME_00055863, PSME_00011537, PSME_00055289, PSME_00046525, PSME_00025023, PSME_00051130, PSME_00053484, PSME_00033559, PSME_00017607, PSME_00018482, PSME_00002234, PSME_00015522, PSME_00046077, PSME_00034953, PSME_00041629, PSME_00050337, PSME_00055533, PSME_00000817, PSME_00022341, PSME_00044855, PSME_00042022, PSME_00038932, PSME_00009969,
PSME_00019511, PSME_00054541, PSME_00038782, PSME_00021757, PSME_00003908, PSME_00019113, PSME_00054880, PSME_00020190, PSME_00038060, PSME_00028753, PSME_00014911, PSME_00050546, PSME_00052714, PSME_00053983, PSME_00008947, PSME_00030801, PSME_00021203, PSME_00022377, PSME_00028375, PSME_00032471, PSME_00030439, PSME_00006561, PSME_00005240, PSME_00009824, PSME_00054604,
PSME_00024118, PSME_00055439, PSME_00029619, PSME_00023468, PSME_00047985, PSME_00041413, PSME_00017028, PSME_00044244, PSME_00045885, PSME_00013098, PSME_00003444, PSME_00014372, PSME_00054750, PSME_00052305, PSME_00009426, PSME_00010910, PSME_00049784, PSME_00027510, PSME_00004021, PSME_00005520, PSME_00007654, PSME_00023261, PSME_00050696, PSME_00045147, PSME_00044647,
PSME_00024286, PSME_00025630, PSME_00005582, PSME_00034858, PSME_00040846, PSME_00031460, PSME_00053919, PSME_00003683, PSME_00001450, PSME_00028562, PSME_00020445, PSME_00011833, PSME_00046264, PSME_00042540, PSME_00045346, PSME_00029155, PSME_00048198, PSME_00053926, PSME_00008221, PSME_00019513, PSME_00030540, PSME_00033623, PSME_00011233, PSME_00016987, PSME_00046021,
PSME_00004980, PSME_00022514, PSME_00031442, PSME_00038293, PSME_00027672, PSME_00027277, PSME_00016225, PSME_00001783, PSME_00024513, PSME_00041333, PSME_00006968, PSME_00013219, PSME_00019207, PSME_00018236, PSME_00026494, PSME_00053385, PSME_00017152, PSME_00017348, PSME_00046381, PSME_00016350, PSME_00014053, PSME_00015557, PSME_00050019, PSME_00010386, PSME_00045443,
PSME_00004083, PSME_00006206, PSME_00017604, PSME_00045597, PSME_00054141, PSME_00009480, PSME_00055173, PSME_00019138, PSME_00007712, PSME_00043901, PSME_00015200, PSME_00029312, PSME_00054114, PSME_00037759, PSME_00007606, PSME_00026714, PSME_00037884, PSME_00037623, PSME_00014594, PSME_00039873, PSME_00053396, PSME_00031539, PSME_00046325, PSME_00035191, PSME_00012341,
PSME_00002097, PSME_00025627, PSME_00023187, PSME_00024315, PSME_00008528, PSME_00049616, PSME_00014614, PSME_00012908, PSME_00022983, PSME_00040658, PSME_00045811, PSME_00010854, PSME_00001006, PSME_00047586, PSME_00044409, PSME_00019094, PSME_00032670, PSME_00034428, PSME_00025019, PSME_00002885, PSME_00006939, PSME_00035315, PSME_00034528, PSME_00037107, PSME_00006864,
PSME_00013900, PSME_00048750, PSME_00037262, PSME_00025213, PSME_00047193, PSME_00037527, PSME_00042448, PSME_00024853, PSME_00050736, PSME_00053761, PSME_00034115, PSME_00016256, PSME_00050815, PSME_00028007, PSME_00047568, PSME_00044618, PSME_00010372, PSME_00005755, PSME_00015215, PSME_00052658, PSME_00023358, PSME_00055565, PSME_00038743, PSME_00040431, PSME_00010597,
PSME_00008326, PSME_00021831, PSME_00019311, PSME_00001858, PSME_00007623, PSME_00016889, PSME_00010794, PSME_00017533, PSME_00036526, PSME_00041641, PSME_00015594, PSME_00032882, PSME_00014179, PSME_00026980, PSME_00048112, PSME_00050906, PSME_00018955, PSME_00002640, PSME_00048134, PSME_00038861, PSME_00052861, PSME_00034276, PSME_00048311, PSME_00000534, PSME_00052157,
PSME_00014675, PSME_00039317, PSME_00012964, PSME_00055434, PSME_00055535, PSME_00004450, PSME_00033805, PSME_00033701, PSME_00052206, PSME_00019112, PSME_00029231, PSME_00011664, PSME_00047786, PSME_00036527, PSME_00043017, PSME_00043937, PSME_00049297, PSME_00056673, PSME_00001413, PSME_00043672, PSME_00003054, PSME_00035304, PSME_00022999, PSME_00054174, PSME_00038485,
PSME_00043311, PSME_00031461, PSME_00051800, PSME_00009959, PSME_00007384, PSME_00025993, PSME_00040191, PSME_00001319, PSME_00042194, PSME_00043110, PSME_00035631, PSME_00024148, PSME_00049194, PSME_00012762, PSME_00017544, PSME_00028583, PSME_00048905, PSME_00008687, PSME_00023152, PSME_00013825, PSME_00023433, PSME_00035813, PSME_00035560, PSME_00007515, PSME_00014820,
PSME_00055399, PSME_00045395, PSME_00051632, PSME_00001882, PSME_00052536, PSME_00010001, PSME_00050921, PSME_00018356, PSME_00053791, PSME_00032521, PSME_00002689, PSME_00017524, PSME_00014362, PSME_00005062, PSME_00038312, PSME_00014301, PSME_00020647, PSME_00003097, PSME_00001447, PSME_00037420, PSME_00055707, PSME_00041544, PSME_00000565, PSME_00025669, PSME_00032393,
PSME_00050742, PSME_00039443, PSME_00006268, PSME_00022060, PSME_00025207, PSME_00033333, PSME_00027766, PSME_00007558, PSME_00016932, PSME_00032520, PSME_00008218, PSME_00031453, PSME_00019397, PSME_00039845, PSME_00032139, PSME_00041191, PSME_00028098, PSME_00032875, PSME_00013535, PSME_00008817, PSME_00051588, PSME_00029811, PSME_00048598, PSME_00014227, PSME_00039597,
PSME_00037438, PSME_00046343, PSME_00025170, PSME_00022155, PSME_00054602, PSME_00041418, PSME_00015995, PSME_00005288, PSME_00038233, PSME_00045405, PSME_00045676, PSME_00053356, PSME_00051769, PSME_00019250, PSME_00005834, PSME_00051684, PSME_00050165, PSME_00050901, PSME_00027829, PSME_00007278, PSME_00049104, PSME_00032872, PSME_00043382, PSME_00028263, PSME_00003046,
PSME_00002488, PSME_00037057, PSME_00021684, PSME_00017354, PSME_00054570, PSME_00054961, PSME_00028412, PSME_00050438, PSME_00008743, PSME_00003271, PSME_00044945, PSME_00030693, PSME_00055912, PSME_00030733, PSME_00007526, PSME_00020518, PSME_00000146, PSME_00045202, PSME_00039294, PSME_00023832, PSME_00057073, PSME_00013754, PSME_00043270, PSME_00055231, PSME_00021879,
PSME_00005731, PSME_00019995, PSME_00016571, PSME_00024188, PSME_00034137, PSME_00033880, PSME_00046208, PSME_00055157, PSME_00028858, PSME_00009328, PSME_00034540, PSME_00011390, PSME_00048617, PSME_00052518, PSME_00046463, PSME_00033006, PSME_00033466, PSME_00038660, PSME_00023954, PSME_00039760, PSME_00030079, PSME_00050675, PSME_00006490, PSME_00053966, PSME_00021818,
PSME_00048989, PSME_00018878, PSME_00001744, PSME_00005109, PSME_00053680, PSME_00045248, PSME_00052485, PSME_00003925, PSME_00025721, PSME_00016320, PSME_00002028, PSME_00028488, PSME_00045911, PSME_00043168, PSME_00022227, PSME_00023009, PSME_00048209, PSME_00051546, PSME_00003492, PSME_00011731, PSME_00005809, PSME_00002434, PSME_00017895, PSME_00054848, PSME_00029473,
PSME_00030482, PSME_00056306, PSME_00023641, PSME_00037934, PSME_00045755, PSME_00031160, PSME_00025297, PSME_00034751, PSME_00027953, PSME_00025347, PSME_00006208, PSME_00032751, PSME_00053530, PSME_00047423, PSME_00047094, PSME_00032376, PSME_00009958, PSME_00023771, PSME_00010590, PSME_00000891, PSME_00033826, PSME_00027894, PSME_00048459, PSME_00044007, PSME_00017321,
PSME_00000625, PSME_00047849, PSME_00031366, PSME_00005927, PSME_00010306, PSME_00027765, PSME_00028630, PSME_00048437, PSME_00026322, PSME_00056490, PSME_00023543, PSME_00021821, PSME_00038976, PSME_00009374, PSME_00005215, PSME_00021678, PSME_00046649, PSME_00028861, PSME_00032096, PSME_00042685, PSME_00008928, PSME_00026103, PSME_00038271, PSME_00028576, PSME_00037282,
PSME_00039376, PSME_00017973, PSME_00006328, PSME_00055108, PSME_00005168, PSME_00007215, PSME_00012736, PSME_00039175, PSME_00027725, PSME_00038471, PSME_00000647, PSME_00043709, PSME_00050217, PSME_00034743, PSME_00019221, PSME_00020340, PSME_00049943, PSME_00024153, PSME_00008335, PSME_00013877, PSME_00022414, PSME_00042653, PSME_00029859, PSME_00038534, PSME_00038449,
PSME_00054990, PSME_00021351, PSME_00048672, PSME_00024388, PSME_00054302, PSME_00004410, PSME_00012926, PSME_00013938, PSME_00015808, PSME_00048684, PSME_00032518, PSME_00024683, PSME_00024655, PSME_00055787, PSME_00037234, PSME_00001527, PSME_00004362, PSME_00021739, PSME_00008580, PSME_00009866, PSME_00002615, PSME_00046556, PSME_00011551, PSME_00029539, PSME_00022515,
PSME_00001046, PSME_00031268, PSME_00056869, PSME_00033940, PSME_00055925, PSME_00057237, PSME_00029656, PSME_00018071, PSME_00023108, PSME_00030789, PSME_00028848, PSME_00045426, PSME_00055862, PSME_00004250, PSME_00027621, PSME_00055598, PSME_00016352, PSME_00020654, PSME_00054677, PSME_00022509, PSME_00017352, PSME_00033203, PSME_00049983, PSME_00040940, PSME_00038400,
PSME_00014435, PSME_00027330, PSME_00034142, PSME_00028969, PSME_00020822, PSME_00001923, PSME_00018710, PSME_00014493, PSME_00027558, PSME_00055529, PSME_00035861, PSME_00049496, PSME_00036942, PSME_00028340, PSME_00046671
